One subsystem of AGORA2 Dyadobacter beijingensis DSM 21582, a genome-scale metabolic model of Dyadobacter beijingensis DSM 21582, version 2.01: 15 reactions and 27 genes.

- D-Erythrose 4-phosphate + Water + Phosphoenolpyruvate -> 2-Dehydro-3-deoxy-D-arabino-heptonate 7-phosphate + hydrogenphosphate in the cytosol. 3-deoxy-D-arabino-heptulosonate 7-phosphate synthetase (EC 4.1.2.15), encoded by g.29596.CDS.1468 and unknown genes.
- 2-Dehydro-3-deoxy-D-arabino-heptonate 7-phosphate -> 3-Dehydroquinate + hydrogenphosphate in the cytosol. 3-dehydroquinate synthase (EC 4.2.3.4), encoded by g.29596.CDS.4511 or g.29596.CDS.769.
- 3-Dehydroquinate -> 3-Dehydroshikimate + Water in the cytosol. 3-dehydroquinate dehydratase, irreversible (EC 4.2.1.10), encoded by g.29596.CDS.551.
- 3-Dehydroshikimate + proton + Nicotinamide adenine dinucleotide phosphate - reduced <-> Nicotinamide adenine dinucleotide phosphate + Shikimate in the cytosol. shikimate dehydrogenase (EC 1.1.1.25), encoded by g.29596.CDS.1382.
- ATP + Shikimate -> ADP + proton + Shikimate 5-phosphate in the cytosol. shikimate kinase (EC 2.7.1.71), encoded by 1121482.3.peg.4202.
- Phosphoenolpyruvate + Shikimate 5-phosphate <-> 5-O-(1-Carboxyvinyl)-3-phosphoshikimate + hydrogenphosphate in the cytosol. 3-phosphoshikimate 1-carboxyvinyltransferase (EC 2.5.1.19), encoded by 1121482.3.peg.2501.
- 5-O-(1-Carboxyvinyl)-3-phosphoshikimate -> chorismate + hydrogenphosphate in the cytosol. chorismate synthase (EC 4.2.3.5), encoded by 1121482.3.peg.1544.
- chorismate -> Prephenate in the cytosol. chorismate mutase (EC 5.4.99.5), encoded by 1121482.3.peg.1869 or 1121482.3.peg.577.
- L-Arogenate + Oxaloacetate <-> L-aspartate + Prephenate in the cytosol. L-arogenate:2-oxoglutarate aminotransferase (EC 2.6.1.57), encoded by 1121482.3.peg.166 or 1121482.3.peg.3503 or 1121482.3.peg.4053 or 1121482.3.peg.4794 or 1121482.3.peg.502 or 1121482.3.peg.5205 or 1121482.3.peg.5311 or 1121482.3.peg.620 or 1121482.3.peg.725.
- proton + Prephenate -> Carbon dioxide + Water + keto-phenylpyruvate in the cytosol. prephenate dehydratase (EC 4.2.1.51), encoded by 1121482.3.peg.577.
- 2-Oxoglutarate + L-phenylalanine <-> L-glutamate + keto-phenylpyruvate in the cytosol. Phenylalanine Transaminase (EC 2.6.1.1, 2.6.1.42, 2.6.1.5, 2.6.1.57, 2.6.1.58, 2.6.1.9), encoded by g.29596.CDS.980 or ((g.29596.CDS.237 or g.29596.CDS.4537 or g.29596.CDS.3898) and unknown gene).
- O2 + keto-phenylpyruvate -> 2-Hydroxyphenylacetate + Carbon dioxide in the cytosol. Phenylpyruvate:Oxygen Oxidoreductase (Hydroxylating, Decarboxylating) (EC 1.13.11.27), encoded by g.29596.CDS.1481 or g.29596.CDS.1481.
- O2 + L-phenylalanine + 5,6,7,8-tetrahydrobiopterin -> 6,7-dihydrobiopterin + Water + L-tyrosine in the cytosol. L-Phenylalanine,tetrahydrobiopterin:oxygen oxidoreductase (EC 1.14.16.1), encoded by g.29596.CDS.1225.
- O2 + L-phenylalanine + 5,6,7,8-tetrahydrobiopterin -> 4a-hydroxytetrahydrobiopterin + L-tyrosine in the cytosol. L-Phenylalanine, Tetrahydrobiopterin:Oxygen Oxidoreductase (4-Hydroxylating), encoded by g.29596.CDS.1225.
- proton + L-phenylalanine -> Carbon dioxide + 2-phenylethanamine in the cytosol. L-Phenylalanine Carboxy-Lyase (EC 4.1.1.28, 4.1.1.53), encoded by g.29596.CDS.3245 or g.29596.CDS.6148.

Genes: 1121482.3.peg.1869, 1121482.3.peg.577, 1121482.3.peg.1544, g.29596.CDS.1468, g.29596.CDS.4511, g.29596.CDS.769, g.29596.CDS.551, 1121482.3.peg.166, 1121482.3.peg.3503, 1121482.3.peg.4053, 1121482.3.peg.4794, 1121482.3.peg.502, 1121482.3.peg.5205, 1121482.3.peg.5311, 1121482.3.peg.620, 1121482.3.peg.725, g.29596.CDS.1225, g.29596.CDS.980, g.29596.CDS.237, g.29596.CDS.4537, g.29596.CDS.3898, g.29596.CDS.3245, g.29596.CDS.6148, g.29596.CDS.1481, 1121482.3.peg.2501, g.29596.CDS.1382, 1121482.3.peg.4202

Subsystem: Phenylalanine metabolism